A KEGG organism pathway
Organism: Chaetura pelagica (chimney swift) (Eukaryotes > Animals > Birds > other Neoaves)
The steps and any description are KEGG's general ones. This genome's genes are matched to them by orthology.

Reaction sequence 1
1) (25S)-3alpha,7alpha,12alpha-Trihydroxy-5beta-cholestan-26-oyl-CoA => (24E)-3alpha,7alpha,12alpha-Trihydroxy-5beta-cholest-24-enoyl-CoA. (25S)-3alpha,7alpha,12alpha-Trihydroxy-5beta-cholestan-26-oyl-CoA + Acceptor <=> (24E)-3alpha,7alpha,12alpha-Trihydroxy-5beta-cholest-24-enoyl-CoA + Reduced acceptor (R08735, EC 1.17.99.3). Catalysed by 3alpha,7alpha,12alpha-trihydroxy-5beta-cholestanoyl-CoA 24-hydroxylase: ACOX2 (104388179).
2) (24E)-3alpha,7alpha,12alpha-Trihydroxy-5beta-cholest-24-enoyl-CoA => (24R,25R)-3alpha,7alpha,12alpha,24-Tetrahydroxy-5beta-cholestanoyl-CoA. (24R,25R)-3alpha,7alpha,12alpha,24-Tetrahydroxy-5beta-cholestanoyl-CoA <=> (24E)-3alpha,7alpha,12alpha-Trihydroxy-5beta-cholest-24-enoyl-CoA + H2O (R04813, EC 4.2.1.107). Catalysed by (3R)-3-hydroxyacyl-CoA dehydrogenase / 3a,7a,12a-trihydroxy-5b-cholest-24-enoyl-CoA hydratase / enoyl-CoA hydratase 2: HSD17B4 (104392915).
3) (24R,25R)-3alpha,7alpha,12alpha,24-Tetrahydroxy-5beta-cholestanoyl-CoA => 3alpha,7alpha,12alpha-Trihydroxy-5beta-24-oxocholestanoyl-CoA. (24R,25R)-3alpha,7alpha,12alpha,24-Tetrahydroxy-5beta-cholestanoyl-CoA + NAD+ <=> 3alpha,7alpha,12alpha-Trihydroxy-5beta-24-oxocholestanoyl-CoA + NADH + H+ (R04812, EC 1.1.1.-). Catalysed by (3R)-3-hydroxyacyl-CoA dehydrogenase / 3a,7a,12a-trihydroxy-5b-cholest-24-enoyl-CoA hydratase / enoyl-CoA hydratase 2: HSD17B4.
4) 3alpha,7alpha,12alpha-Trihydroxy-5beta-24-oxocholestanoyl-CoA => Choloyl-CoA. Propanoyl-CoA + Choloyl-CoA <=> CoA + 3alpha,7alpha,12alpha-Trihydroxy-5beta-24-oxocholestanoyl-CoA (R03719, EC 2.3.1.176). Catalysed by sterol carrier protein 2: SCP2 (104385168).
5) New starting compound: (25S)-3alpha,7alpha-Dihydroxy-5beta-cholestanoyl-CoA => (24E)-3alpha,7alpha-Dihydroxy-5beta-cholest-24-enoyl-CoA. (25S)-3alpha,7alpha-Dihydroxy-5beta-cholestanoyl-CoA + Acceptor <=> (24E)-3alpha,7alpha-Dihydroxy-5beta-cholest-24-enoyl-CoA + Reduced acceptor (R08740, EC 1.17.99.3). Catalysed by 3alpha,7alpha,12alpha-trihydroxy-5beta-cholestanoyl-CoA 24-hydroxylase: ACOX2.
6) (24E)-3alpha,7alpha-Dihydroxy-5beta-cholest-24-enoyl-CoA => (24R,25R)-3alpha,7alpha,24-Trihydroxy-5beta-cholestanoyl-CoA. (24E)-3alpha,7alpha-Dihydroxy-5beta-cholest-24-enoyl-CoA + H2O <=> (24R,25R)-3alpha,7alpha,24-Trihydroxy-5beta-cholestanoyl-CoA (R04809, EC 4.2.1.107). Catalysed by (3R)-3-hydroxyacyl-CoA dehydrogenase / 3a,7a,12a-trihydroxy-5b-cholest-24-enoyl-CoA hydratase / enoyl-CoA hydratase 2: HSD17B4.
7) (24R,25R)-3alpha,7alpha,24-Trihydroxy-5beta-cholestanoyl-CoA => 3alpha,7alpha-Dihydroxy-5beta-24-oxocholestanoyl-CoA. (24R,25R)-3alpha,7alpha,24-Trihydroxy-5beta-cholestanoyl-CoA + NAD+ <=> 3alpha,7alpha-Dihydroxy-5beta-24-oxocholestanoyl-CoA + NADH + H+ (R04810, EC 1.1.1.-). Catalysed by (3R)-3-hydroxyacyl-CoA dehydrogenase / 3a,7a,12a-trihydroxy-5b-cholest-24-enoyl-CoA hydratase / enoyl-CoA hydratase 2: HSD17B4.
8) 3alpha,7alpha-Dihydroxy-5beta-24-oxocholestanoyl-CoA => Chenodeoxycholoyl-CoA. Propanoyl-CoA + Chenodeoxycholoyl-CoA <=> CoA + 3alpha,7alpha-Dihydroxy-5beta-24-oxocholestanoyl-CoA (R04811, EC 2.3.1.176). Catalysed by sterol carrier protein 2: SCP2.

Reaction sequence 2 (genes listed for only part of it)
1) Cholesterol => 7alpha-Hydroxycholesterol. Cholesterol + Oxygen + [Reduced NADPH---hemoprotein reductase] <=> 7alpha-Hydroxycholesterol + [Oxidized NADPH---hemoprotein reductase] + H2O (R01463, EC 1.14.14.23). Catalysed by cholesterol 7alpha-monooxygenase: 104386864.
2) 7alpha-Hydroxycholesterol => 7alpha-Hydroxycholest-4-en-3-one. 7alpha-Hydroxycholesterol + NAD+ <=> 7alpha-Hydroxycholest-4-en-3-one + NADH + H+ (R04263, EC 1.1.1.181). Catalysed by cholest-5-ene-3beta,7alpha-diol 3beta-dehydrogenase: HSD3B7 (104396235).
3) 7alpha-Hydroxycholest-4-en-3-one => 4-Cholesten-7alpha,12alpha-diol-3-one. 7alpha-Hydroxycholest-4-en-3-one + [Reduced NADPH---hemoprotein reductase] + Oxygen <=> 4-Cholesten-7alpha,12alpha-diol-3-one + [Oxidized NADPH---hemoprotein reductase] + H2O (R04826, EC 1.14.14.139). Catalysed by sterol 12-alpha-hydroxylase: 104386005.
4) 4-Cholesten-7alpha,12alpha-diol-3-one => 7alpha,12alpha-Dihydroxy-5beta-cholestan-3-one. 7alpha,12alpha-Dihydroxy-5beta-cholestan-3-one + NADP+ <=> 4-Cholesten-7alpha,12alpha-diol-3-one + NADPH + H+ (R04823, EC 1.3.1.3). Catalysed by 3-oxo-5-beta-steroid 4-dehydrogenase: AKR1D1 (104396037).
5) 7alpha,12alpha-Dihydroxy-5beta-cholestan-3-one => 3alpha,7alpha,12alpha-Trihydroxy-5beta-cholestane. Reaction R04824 or R04825. No gene is listed for this step.
6) 3alpha,7alpha,12alpha-Trihydroxy-5beta-cholestane => 3alpha,7alpha,12alpha,26-Tetrahydroxy-5beta-cholestane. 3alpha,7alpha,12alpha-Trihydroxy-5beta-cholestane + Oxygen + 2 H+ + 2 Reduced adrenal ferredoxin <=> 3alpha,7alpha,12alpha,26-Tetrahydroxy-5beta-cholestane + H2O + 2 Oxidized adrenal ferredoxin (R04807, EC 1.14.15.15). Catalysed by cholestanetriol 26-monooxygenase: 104387486.
7) 3alpha,7alpha,12alpha,26-Tetrahydroxy-5beta-cholestane <=> 3alpha,7alpha,12alpha-Trihydroxy-5beta-cholestan-26-al (R08759, EC 1.14.15.15). Catalysed by cholestanetriol 26-monooxygenase: 104387486.
8) 3alpha,7alpha,12alpha-Trihydroxy-5beta-cholestan-26-al => 3alpha,7alpha,12alpha-Trihydroxy-5beta-cholestanoate. 3alpha,7alpha,12alpha-Trihydroxy-5beta-cholestan-26-al + Oxygen + 2 H+ + 2 Reduced adrenal ferredoxin <=> 3alpha,7alpha,12alpha-Trihydroxy-5beta-cholestanoate + H2O + 2 Oxidized adrenal ferredoxin (R08761, EC 1.14.15.15). Catalysed by cholestanetriol 26-monooxygenase: 104387486.
9) 3alpha,7alpha,12alpha-Trihydroxy-5beta-cholestanoate => (25R)-3alpha,7alpha,12alpha-Trihydroxy-5beta-cholestan-26-oyl-CoA. Reaction R08733. No gene is listed for this step.
10) (25R)-3alpha,7alpha,12alpha-Trihydroxy-5beta-cholestan-26-oyl-CoA <=> (25S)-3alpha,7alpha,12alpha-Trihydroxy-5beta-cholestan-26-oyl-CoA (R08734, EC 5.1.99.4). Catalysed by alpha-methylacyl-CoA racemase: AMACR (104398632).
11) (25S)-3alpha,7alpha,12alpha-Trihydroxy-5beta-cholestan-26-oyl-CoA => (24E)-3alpha,7alpha,12alpha-Trihydroxy-5beta-cholest-24-enoyl-CoA. Reaction R08735 (ACOX2), as in step 1 of reaction sequence 1.
12) (24E)-3alpha,7alpha,12alpha-Trihydroxy-5beta-cholest-24-enoyl-CoA => (24R,25R)-3alpha,7alpha,12alpha,24-Tetrahydroxy-5beta-cholestanoyl-CoA. Reaction R04813 (HSD17B4), as in step 2 of reaction sequence 1.
13) (24R,25R)-3alpha,7alpha,12alpha,24-Tetrahydroxy-5beta-cholestanoyl-CoA => 3alpha,7alpha,12alpha-Trihydroxy-5beta-24-oxocholestanoyl-CoA. Reaction R04812 (HSD17B4), as in step 3 of reaction sequence 1.
14) 3alpha,7alpha,12alpha-Trihydroxy-5beta-24-oxocholestanoyl-CoA => Choloyl-CoA. Reaction R03719 (SCP2), as in step 4 of reaction sequence 1.
15) Choloyl-CoA => Cholic acid. Choloyl-CoA + H2O <=> Cholic acid + CoA (R07296, EC 3.1.2.27). Catalysed by bile acid-CoA:amino acid N-acyltransferase: 104393367; acyl-CoA thioesterase 8: ACOT8 (104385556).
16) From the product of step 2: 7alpha-Hydroxycholest-4-en-3-one => 7alpha-Hydroxy-5beta-cholestan-3-one. 7alpha-Hydroxy-5beta-cholestan-3-one + NADP+ <=> 7alpha-Hydroxycholest-4-en-3-one + NADPH + H+ (R04817, EC 1.3.1.3). Catalysed by 3-oxo-5-beta-steroid 4-dehydrogenase: AKR1D1.
17) 7alpha-Hydroxy-5beta-cholestan-3-one => 3alpha,7alpha-Dihydroxy-5beta-cholestane. Reaction R04818 or R04819. No gene is listed for this step.
18) 3alpha,7alpha-Dihydroxy-5beta-cholestane => 3alpha,7alpha,26-Trihydroxy-5beta-cholestane. 3alpha,7alpha-Dihydroxy-5beta-cholestane + Oxygen + 2 H+ + 2 Reduced adrenal ferredoxin <=> 3alpha,7alpha,26-Trihydroxy-5beta-cholestane + H2O + 2 Oxidized adrenal ferredoxin (R04806, EC 1.14.15.15). Catalysed by cholestanetriol 26-monooxygenase: 104387486.
19) 3alpha,7alpha,26-Trihydroxy-5beta-cholestane <=> 3alpha,7alpha-Dihydroxy-5beta-cholestan-26-al (R08758, EC 1.14.15.15). Catalysed by cholestanetriol 26-monooxygenase: 104387486.
20) 3alpha,7alpha-Dihydroxy-5beta-cholestan-26-al => 3alpha,7alpha-Dihydroxy-5beta-cholestanate. 3alpha,7alpha-Dihydroxy-5beta-cholestan-26-al + Oxygen + 2 H+ + 2 Reduced adrenal ferredoxin <=> 3alpha,7alpha-Dihydroxy-5beta-cholestanate + H2O + 2 Oxidized adrenal ferredoxin (R08760, EC 1.14.15.15). Catalysed by cholestanetriol 26-monooxygenase: 104387486.
21) 3alpha,7alpha-Dihydroxy-5beta-cholestanate => (25R)-3alpha,7alpha-Dihydroxy-5beta-cholestanoyl-CoA. Reaction R08738. No gene is listed for this step.
22) (25R)-3alpha,7alpha-Dihydroxy-5beta-cholestanoyl-CoA <=> (25S)-3alpha,7alpha-Dihydroxy-5beta-cholestanoyl-CoA (R08739, EC 5.1.99.4). Catalysed by alpha-methylacyl-CoA racemase: AMACR.
23) (25S)-3alpha,7alpha-Dihydroxy-5beta-cholestanoyl-CoA => (24E)-3alpha,7alpha-Dihydroxy-5beta-cholest-24-enoyl-CoA. Reaction R08740 (ACOX2), as in step 5 of reaction sequence 1.
24) (24E)-3alpha,7alpha-Dihydroxy-5beta-cholest-24-enoyl-CoA => (24R,25R)-3alpha,7alpha,24-Trihydroxy-5beta-cholestanoyl-CoA. Reaction R04809 (HSD17B4), as in step 6 of reaction sequence 1.
25) (24R,25R)-3alpha,7alpha,24-Trihydroxy-5beta-cholestanoyl-CoA => 3alpha,7alpha-Dihydroxy-5beta-24-oxocholestanoyl-CoA. Reaction R04810 (HSD17B4), as in step 7 of reaction sequence 1.
26) 3alpha,7alpha-Dihydroxy-5beta-24-oxocholestanoyl-CoA => Chenodeoxycholoyl-CoA. Reaction R04811 (SCP2), as in step 8 of reaction sequence 1.
27) Chenodeoxycholoyl-CoA => Chenodeoxycholate. Chenodeoxycholate + CoA <=> Chenodeoxycholoyl-CoA + H2O (R03974, EC 3.1.2.27). Catalysed by bile acid-CoA:amino acid N-acyltransferase: 104393367; acyl-CoA thioesterase 8: ACOT8.

Reaction sequence 3 (genes listed for only part of it)
1) Cholic acid => Choloyl-CoA. Reaction R02794. No gene is listed for this step.
2) Choloyl-CoA => Taurocholate. Choloyl-CoA + Taurine <=> CoA + Taurocholate (R03720, EC 2.3.1.65). Catalysed by bile acid-CoA:amino acid N-acyltransferase: 104393367.
3) From the product of step 1: Choloyl-CoA => Glycocholate. Choloyl-CoA + Glycine <=> CoA + Glycocholate (R03718, EC 2.3.1.65). Catalysed by bile acid-CoA:amino acid N-acyltransferase: 104393367.

Further reactions
- Cholesterol => Cerebrosterol. Cholesterol + [Reduced NADPH---hemoprotein reductase] + Oxygen <=> Cerebrosterol + [Oxidized NADPH---hemoprotein reductase] + H2O (R07207, EC 1.14.14.25). Catalysed by cholesterol 24-hydroxylase: 104389078.
- Cerebrosterol => (24S)-Cholest-5-ene-3beta,7alpha,24-triol. Cerebrosterol + [Reduced NADPH---hemoprotein reductase] + Oxygen <=> (24S)-Cholest-5-ene-3beta,7alpha,24-triol + [Oxidized NADPH---hemoprotein reductase] + H2O (R07208, EC 1.14.14.26). Catalysed by 24-hydroxycholesterol 7alpha-hydroxylase: 104395210.
- (24S)-Cholest-5-ene-3beta,7alpha,24-triol => 7alpha,24-Dihydroxy-4-cholesten-3-one. (24S)-Cholest-5-ene-3beta,7alpha,24-triol + NAD+ <=> 7alpha,24-Dihydroxy-4-cholesten-3-one + NADH + H+ (R08721, EC 1.1.1.181). Catalysed by cholest-5-ene-3beta,7alpha-diol 3beta-dehydrogenase: HSD3B7.
- Cholesterol => 25-Hydroxycholesterol. Cholesterol + Reduced acceptor + Oxygen <=> 25-Hydroxycholesterol + Acceptor + H2O (R07218, EC 1.14.99.38). Catalysed by cholesterol 25-hydroxylase: CH25H (104390825).
- 25-Hydroxycholesterol => Cholest-5-ene-3beta,7alpha,25-triol. 25-Hydroxycholesterol + [Reduced NADPH---hemoprotein reductase] + Oxygen <=> Cholest-5-ene-3beta,7alpha,25-triol + [Oxidized NADPH---hemoprotein reductase] + H2O (R07209, EC 1.14.14.29). Catalysed by 25/26-hydroxycholesterol 7alpha-hydroxylase: 104386874.
- Cholest-5-ene-3beta,7alpha,25-triol => 7alpha,25-Dihydroxy-4-cholesten-3-one. Cholest-5-ene-3beta,7alpha,25-triol + NAD+ <=> 7alpha,25-Dihydroxy-4-cholesten-3-one + NADH + H+ (R08723, EC 1.1.1.181). Catalysed by cholest-5-ene-3beta,7alpha-diol 3beta-dehydrogenase: HSD3B7.
- Cholesterol => Cholest-5-ene-3beta,26-diol. Cholesterol + Oxygen + 2 H+ + 2 Reduced adrenal ferredoxin <=> Cholest-5-ene-3beta,26-diol + H2O + 2 Oxidized adrenal ferredoxin (R08505, EC 1.14.15.15). Catalysed by cholestanetriol 26-monooxygenase: 104387486.
- Cholest-5-ene-3beta,26-diol => 7alpha,27-Dihydroxycholesterol. Cholest-5-ene-3beta,26-diol + [Reduced NADPH---hemoprotein reductase] + Oxygen <=> 7alpha,27-Dihydroxycholesterol + [Oxidized NADPH---hemoprotein reductase] + H2O (R07372, EC 1.14.14.23, 1.14.14.29). Catalysed by cholesterol 7alpha-monooxygenase: 104386864; 25/26-hydroxycholesterol 7alpha-hydroxylase: 104386874.
- 7alpha,27-Dihydroxycholesterol => 7alpha,26-Dihydroxy-4-cholesten-3-one. 7alpha,27-Dihydroxycholesterol + NAD+ <=> 7alpha,26-Dihydroxy-4-cholesten-3-one + NADH + H+ (R08724, EC 1.1.1.181). Catalysed by cholest-5-ene-3beta,7alpha-diol 3beta-dehydrogenase: HSD3B7.
- 3beta-Hydroxy-5-cholestenoate => 3beta,7alpha-Dihydroxy-5-cholestenoate. 3beta-Hydroxy-5-cholestenoate + Oxygen + NADPH + H+ <=> 3beta,7alpha-Dihydroxy-5-cholestenoate + NADP+ + H2O (R08727, EC 1.14.14.29). Catalysed by 25/26-hydroxycholesterol 7alpha-hydroxylase: 104386874.
- 3beta,7alpha-Dihydroxy-5-cholestenoate => 7alpha-Hydroxy-3-oxo-4-cholestenoate. 3beta,7alpha-Dihydroxy-5-cholestenoate + NAD+ <=> 7alpha-Hydroxy-3-oxo-4-cholestenoate + NADH + H+ (R08728, EC 1.1.1.181). Catalysed by cholest-5-ene-3beta,7alpha-diol 3beta-dehydrogenase: HSD3B7.
- 3alpha,7alpha-Dihydroxy-5beta-cholestane => 3alpha,7alpha,12alpha-Trihydroxy-5beta-cholestane. 3alpha,7alpha-Dihydroxy-5beta-cholestane + [Reduced NADPH---hemoprotein reductase] + Oxygen <=> 3alpha,7alpha,12alpha-Trihydroxy-5beta-cholestane + [Oxidized NADPH---hemoprotein reductase] + H2O (R07204, EC 1.14.14.139). Catalysed by sterol 12-alpha-hydroxylase: 104386005.
- Glycine + Chenodeoxycholoyl-CoA => Glycochenodeoxycholate. Chenodeoxycholoyl-CoA + Glycine <=> Glycochenodeoxycholate + CoA (R08744, EC 2.3.1.65). Catalysed by bile acid-CoA:amino acid N-acyltransferase: 104393367.
- Taurine + Chenodeoxycholoyl-CoA => Taurochenodeoxycholate. Chenodeoxycholoyl-CoA + Taurine <=> Taurochenodeoxycholate + CoA (R08745, EC 2.3.1.65). Catalysed by bile acid-CoA:amino acid N-acyltransferase: 104393367.

Compounds on the reference map, across all species
Glycine; Cholesterol; Taurine; Cholic acid; 3alpha,7alpha,12alpha-Trihydroxy-5beta-cholestan-26-al; Choloyl-CoA; Glycocholate; Chenodeoxycholate; 7alpha-Hydroxycholesterol; 3alpha,7alpha-Dihydroxy-5beta-cholestanate; 3alpha,7alpha,12alpha-Trihydroxy-5beta-cholestanoate; Taurocholate; Chenodeoxycholoyl-CoA; 3alpha,7alpha,26-Trihydroxy-5beta-cholestane; 3alpha,7alpha-Dihydroxy-5beta-cholestan-26-al; 3alpha,7alpha,12alpha,26-Tetrahydroxy-5beta-cholestane; (24E)-3alpha,7alpha-Dihydroxy-5beta-cholest-24-enoyl-CoA; (24R,25R)-3alpha,7alpha,24-Trihydroxy-5beta-cholestanoyl-CoA; 3alpha,7alpha-Dihydroxy-5beta-24-oxocholestanoyl-CoA; 7alpha-Hydroxy-5beta-cholestan-3-one; 3alpha,7alpha-Dihydroxy-5beta-cholestane; 7alpha,12alpha-Dihydroxy-5beta-cholestan-3-one; 3alpha,7alpha,12alpha-Trihydroxy-5beta-cholestane; 7alpha-Hydroxycholest-4-en-3-one; (24E)-3alpha,7alpha,12alpha-Trihydroxy-5beta-cholest-24-enoyl-CoA; Taurochenodeoxycholate; Glycochenodeoxycholate; 3alpha,7alpha,12alpha-Trihydroxy-5beta-24-oxocholestanoyl-CoA; 5beta-Cyprinolsulfate; 7alpha,27-Dihydroxycholesterol; Cerebrosterol; (24S)-Cholest-5-ene-3beta,7alpha,24-triol; 25-Hydroxycholesterol; Cholest-5-ene-3beta,7alpha,25-triol; Cholest-5-ene-3beta,26-diol; (25R)-3alpha,7alpha,12alpha-Trihydroxy-5beta-cholestan-26-oyl-CoA; (24R,25R)-3alpha,7alpha,12alpha,24-Tetrahydroxy-5beta-cholestanoyl-CoA; 7alpha,24-Dihydroxy-4-cholesten-3-one; 7alpha,25-Dihydroxy-4-cholesten-3-one; 3beta-Hydroxy-5-cholestenoate; 3beta,7alpha-Dihydroxy-5-cholestenoate; 7alpha,26-Dihydroxy-4-cholesten-3-one; 7alpha-Hydroxy-3-oxo-4-cholestenoate; 4-Cholesten-7alpha,12alpha-diol-3-one; (25S)-3alpha,7alpha,12alpha-Trihydroxy-5beta-cholestan-26-oyl-CoA; (25R)-3alpha,7alpha-Dihydroxy-5beta-cholestanoyl-CoA; (25S)-3alpha,7alpha-Dihydroxy-5beta-cholestanoyl-CoA

Name of this pathway: Primary bile acid biosynthesis - Chaetura pelagica (chimney swift)
KEGG pathway cpea00120
Class: Metabolism > Lipid metabolism

Bile acids are steroid carboxylic acids derived from cholesterol in vertebrates. The primary bile acids, cholic acid and chenodeoxycholic acid, are synthesized in the liver and conjugated with taurine or glycine before secretion via bile into the intestine. The conversion from cholesterol to cholic and chenodeoxycholic acids involves four steps: 1) the initiation of synthesis by 7alpha-hydroxylation of sterol precursors, 2) further modifications to the ring structures, 3) side-chain oxidation and shortening (cleavage) by three carbons, and 4) conjugation of the bile acid with taurine or glycine.

Modules complete in this genome
- beta-Oxidation, peroxisome, tri/dihydroxycholestanoyl-CoA => choloyl/chenodeoxycholoyl-CoA (M00862)

Related pathways
- Steroid biosynthesis
